Organism: Streptococcus equi subsp. equi 4047. Proteins placed by automatic annotation (unreviewed entries).

Sub-pathway: L-valine from pyruvate
Step 4 of 4: branched-chain-amino-acid transaminase (EC 2.6.1.42). Genes: SEQ_1337 (C0M7J3)
  L-leucine + 2-oxoglutarate = 4-methyl-2-oxopentanoate + L-glutamate [RHEA:18321]
  L-isoleucine + 2-oxoglutarate = (S)-3-methyl-2-oxopentanoate + L-glutamate [RHEA:24801]
  L-valine + 2-oxoglutarate = 3-methyl-2-oxobutanoate + L-glutamate [RHEA:24813]

Pathway: L-valine biosynthesis (amino-acid biosynthesis) in Streptococcus equi subsp. equi 4047.
